Pyrimidine metabolism - Pseudophryne corroboree (corroboree frog)
KEGG pathway pcob00240
Organism: Pseudophryne corroboree (corroboree frog) (Eukaryotes > Animals > Amphibians > Anura)
Projected from a reference pathway through KEGG orthologs, so not all of it need apply to this organism.
Class: Metabolism > Nucleotide metabolism

Pyrimidine ribonucleotide biosynthesis, UMP => UDP/UTP,CDP/CTP (module M00052, complete in this genome)
Step 1: UMP <=> UDP. ATP + UMP <=> ADP + UDP (R00158, EC 2.7.4.14). Catalysed by UMP-CMP kinase: CMPK1 (134957588).
Step 2: UDP <=> UTP. ATP + UDP <=> ADP + UTP (R00156, EC 2.7.4.6). Catalysed by nucleoside-diphosphate kinase: NME3 (134945400).
Step 3: UTP => CTP. ATP + UTP + Ammonia <=> ADP + Orthophosphate + CTP (R00571, EC 6.3.4.2). Catalysed by CTP synthase: CTPS1 (135038171), CTPS2 (135049864). Alternatively: ATP + UTP + L-Glutamine + H2O <=> ADP + Orthophosphate + CTP + L-Glutamate (R00573, EC 6.3.4.2). Catalysed by CTP synthase: CTPS1, CTPS2.
Step 4: CTP <=> CDP. ATP + CDP <=> ADP + CTP (R00570, EC 2.7.4.6). Catalysed by nucleoside-diphosphate kinase: NME3.

Deoxyribonucleotide biosynthesis, ADP/GDP/CDP/UDP => dATP/dGTP/dCTP/dUTP (module M00053, complete in this genome)
Step 1: ADP => dADP. dADP + Thioredoxin disulfide + H2O <=> Thioredoxin + ADP (R02017, EC 1.17.4.1). Catalysed by ribonucleoside-diphosphate reductase subunit M1: RRM1 (134993019); ribonucleoside-diphosphate reductase subunit M2: RRM2 (134909035), RRM2B (134928473).
Step 2: dADP => dATP. ATP + dADP <=> ADP + dATP (R01137, EC 2.7.4.6). Catalysed by nucleoside-diphosphate kinase: NME3.
Step 3: New starting compound: GDP => dGDP. dGDP + Thioredoxin disulfide + H2O <=> GDP + Thioredoxin (R02019, EC 1.17.4.1). Catalysed by ribonucleoside-diphosphate reductase subunit M1: RRM1; ribonucleoside-diphosphate reductase subunit M2: RRM2, RRM2B.
Step 4: dGDP => dGTP. ATP + dGDP <=> ADP + dGTP (R01857, EC 2.7.4.6). Catalysed by nucleoside-diphosphate kinase: NME3.
Step 5: New starting compound: CDP => dCDP. dCDP + Thioredoxin disulfide + H2O <=> Thioredoxin + CDP (R02024, EC 1.17.4.1). Catalysed by ribonucleoside-diphosphate reductase subunit M1: RRM1; ribonucleoside-diphosphate reductase subunit M2: RRM2, RRM2B.
Step 6: dCDP <=> dCTP. ATP + dCDP <=> ADP + dCTP (R02326, EC 2.7.4.6). Catalysed by nucleoside-diphosphate kinase: NME3.
Step 7: New starting compound: UDP => dUDP. dUDP + Thioredoxin disulfide + H2O <=> Thioredoxin + UDP (R02018, EC 1.17.4.1). Catalysed by ribonucleoside-diphosphate reductase subunit M1: RRM1; ribonucleoside-diphosphate reductase subunit M2: RRM2, RRM2B.
Step 8: dUDP <=> dUTP. ATP + dUDP <=> ADP + dUTP (R02331, EC 2.7.4.6). Catalysed by nucleoside-diphosphate kinase: NME3.

Pyrimidine degradation, uracil => beta-alanine, thymine => 3-aminoisobutanoate (module M00046, partly present)
Step 1: Uracil <=> 5,6-Dihydrouracil. 5,6-Dihydrouracil + NADP+ <=> Uracil + NADPH + H+ (R00978, EC 1.3.1.2). Catalysed by dihydropyrimidine dehydrogenase (NADP+): DPYD (134958757).
Step 2: 5,6-Dihydrouracil <=> 3-Ureidopropionate. Reaction R02269. No gene is listed for this step.
Step 3: 3-Ureidopropionate => beta-Alanine. 3-Ureidopropionate + H2O <=> beta-Alanine + CO2 + Ammonia (R00905, EC 3.5.1.6). Catalysed by beta-ureidopropionase: UPB1 (134885058).
Step 4: New starting compound: Thymine <=> (R)-5,6-Dihydrothymine. (R)-5,6-Dihydrothymine + NADP+ <=> Thymine + NADPH + H+ (R01415, EC 1.3.1.2). Catalysed by dihydropyrimidine dehydrogenase (NADP+): DPYD.
Step 5: (R)-5,6-Dihydrothymine <=> (R)-3-Ureidoisobutyrate. Reaction R03055. No gene is listed for this step.
Step 6: (R)-3-Ureidoisobutyrate => (R)-3-Amino-2-methylpropanoate. (R)-3-Ureidoisobutyrate + H2O <=> (R)-3-Amino-2-methylpropanoate + CO2 + Ammonia (R04666, EC 3.5.1.6). Catalysed by beta-ureidopropionase: UPB1.

Pyrimidine deoxyribonucleotide biosynthesis, UDP => dTTP (module M00938, partly present)
Step 1: UDP => dUDP. Reaction R02018 (RRM1, RRM2, RRM2B), as in step 7 of module M00053.
Step 2: dUDP <=> dUTP. Reaction R02331 (NME3), as in step 8 of module M00053.
Step 3: dUTP => dUMP. Reaction R02100. No gene is listed for this step.
Step 4: dUMP => dTMP. Reaction R02101 or R06613. No gene is listed for this step.
Step 5: dTMP => dTDP. ATP + dTMP <=> ADP + dTDP (R02094, EC 2.7.4.9). Catalysed by dTMP kinase: DTYMK (134909205).
Step 6: dTDP <=> dTTP. ATP + dTDP <=> ADP + dTTP (R02093, EC 2.7.4.6). Catalysed by nucleoside-diphosphate kinase: NME3.

Further reactions
* L-Glutamine => Carbamoyl phosphate. 2 ATP + L-Glutamine + HCO3- + H2O <=> 2 ADP + Orthophosphate + L-Glutamate + Carbamoyl phosphate (R00575, EC 6.3.5.5). Catalysed by carbamoyl-phosphate synthase / aspartate carbamoyltransferase / dihydroorotase: CAD (134993047).
* Carbamoyl phosphate => N-Carbamoyl-L-aspartate. Carbamoyl phosphate + L-Aspartate <=> Orthophosphate + N-Carbamoyl-L-aspartate (R01397, EC 2.1.3.2). Catalysed by carbamoyl-phosphate synthase / aspartate carbamoyltransferase / dihydroorotase: CAD.
* N-Carbamoyl-L-aspartate <=> (S)-Dihydroorotate. (S)-Dihydroorotate + H2O <=> N-Carbamoyl-L-aspartate (R01993, EC 3.5.2.3). Catalysed by carbamoyl-phosphate synthase / aspartate carbamoyltransferase / dihydroorotase: CAD.
* UMP => Uridine. UMP + H2O <=> Uridine + Orthophosphate (R00963, EC 3.1.3.5). Catalysed by 5'-nucleotidase: NT5C1B (134908999), NT5M (134945500), NT5C1A (135032199), NT5C2 (135056589).
* Uridine => UMP. ATP + Uridine <=> ADP + UMP (R00964, EC 2.7.1.48). Catalysed by uridine kinase: 134908800, UCK1 (134948656), UCK2 (134957973), UCKL1 (135055306).
* Uridine => UMP. UTP + Uridine <=> UDP + UMP (R00967). Catalysed by uridine kinase: 134908800, UCK1, UCK2, UCKL1.
* Uridine => UMP. GTP + Uridine <=> GDP + UMP (R00968, EC 2.7.1.48). Catalysed by uridine kinase: 134908800, UCK1, UCK2, UCKL1.
* Uridine => UMP. ITP + Uridine <=> IDP + UMP (R00970). Catalysed by uridine kinase: 134908800, UCK1, UCK2, UCKL1.
* Uridine <=> Uracil. Uridine + Orthophosphate <=> Uracil + alpha-D-Ribose 1-phosphate (R01876, EC 2.4.2.3). Catalysed by uridine phosphorylase: UPP1 (134927743), UPP2 (134944809).
* Uridine => UMP. dGTP + Uridine <=> dGDP + UMP (R01880). Catalysed by uridine kinase: 134908800, UCK1, UCK2, UCKL1.
* Uridine => UMP. dTTP + Uridine <=> dTDP + UMP (R02097). Catalysed by uridine kinase: 134908800, UCK1, UCK2, UCKL1.
* Uridine => UMP. dCTP + Uridine <=> dCDP + UMP (R02327). Catalysed by uridine kinase: 134908800, UCK1, UCK2, UCKL1.
* Uridine => UMP. dUTP + Uridine <=> dUDP + UMP (R02332). Catalysed by uridine kinase: 134908800, UCK1, UCK2, UCKL1.
* UDP => UMP. UDP + H2O <=> UMP + Orthophosphate (R00155, EC 3.6.1.6). Catalysed by soluble calcium-activated nucleotidase 1: CANT1 (135056018); ectonucleoside triphosphate diphosphohydrolase 4: ENTPD4 (134936696).
* dUMP => dUDP. ATP + dUMP <=> ADP + dUDP (R02098, EC 2.7.4.9). Catalysed by dTMP kinase: DTYMK.
* dUMP => Deoxyuridine. dUMP + H2O <=> Deoxyuridine + Orthophosphate (R02102, EC 3.1.3.5, 3.1.3.89). Catalysed by 5'-nucleotidase: NT5C1B, NT5M, NT5C1A, NT5C2; 5'-deoxynucleotidase: HDDC2 (134909903).
* Deoxyuridine <=> Uracil. Deoxyuridine + Orthophosphate <=> Uracil + 2-Deoxy-D-ribose 1-phosphate (R02484, EC 2.4.2.3). Catalysed by uridine phosphorylase: UPP1, UPP2.
* dTMP => Thymidine. dTMP + H2O <=> Thymidine + Orthophosphate (R01569, EC 3.1.3.5, 3.1.3.89). Catalysed by 5'-nucleotidase: NT5C1B, NT5M, NT5C1A, NT5C2; 5'-deoxynucleotidase: HDDC2.
* Cytidine => CMP. ATP + Cytidine <=> ADP + CMP (R00513, EC 2.7.1.48). Catalysed by uridine kinase: 134908800, UCK1, UCK2, UCKL1.
* CMP => Cytidine. CMP + H2O <=> Cytidine + Orthophosphate (R00511, EC 3.1.3.5). Catalysed by 5'-nucleotidase: NT5C1B, NT5M, NT5C1A, NT5C2.
* Cytidine => CMP. UTP + Cytidine <=> UDP + CMP (R00516). Catalysed by uridine kinase: 134908800, UCK1, UCK2, UCKL1.
* CMP <=> CDP. ATP + CMP <=> ADP + CDP (R00512, EC 2.7.4.14). Catalysed by UMP-CMP kinase: CMPK1.
* dCMP => Deoxycytidine. dCMP + H2O <=> Deoxycytidine + Orthophosphate (R01664, EC 3.1.3.5, 3.1.3.89). Catalysed by 5'-nucleotidase: NT5C1B, NT5M, NT5C1A, NT5C2; 5'-deoxynucleotidase: HDDC2.
* Deoxycytidine => dCMP. ATP + Deoxycytidine <=> ADP + dCMP (R01666, EC 2.7.1.74). Catalysed by deoxycitidine/deoxyadenosine/deoxyguanosine kinase: DCK (134915320), 135054826.
* dCMP <=> dCDP. ATP + dCMP <=> ADP + dCDP (R01665, EC 2.7.4.14). Catalysed by UMP-CMP kinase: CMPK1.
* 2'-Deoxy-5-hydroxymethylcytidine-5'-diphosphate => 2'-Deoxy-5-hydroxymethylcytidine-5'-triphosphate. 2'-Deoxy-5-hydroxymethylcytidine-5'-diphosphate + ATP <=> 2'-Deoxy-5-hydroxymethylcytidine-5'-triphosphate + ADP (R00139, EC 2.7.4.6). Catalysed by nucleoside-diphosphate kinase: NME3.
* Cytidine => CMP. GTP + Cytidine <=> GDP + CMP (R00517, EC 2.7.1.48). Catalysed by uridine kinase: 134908800, UCK1, UCK2, UCKL1.
* Cytidine => CMP. dATP + Cytidine <=> dADP + CMP (R01548). Catalysed by uridine kinase: 134908800, UCK1, UCK2, UCKL1.
* Cytidine => CMP. dGTP + Cytidine <=> dGDP + CMP (R02091). Catalysed by uridine kinase: 134908800, UCK1, UCK2, UCKL1.
* Cytidine => CMP. dCTP + Cytidine <=> dCDP + CMP (R02371). Catalysed by uridine kinase: 134908800, UCK1, UCK2, UCKL1.
* Cytidine => CMP. dUTP + Cytidine <=> dUDP + CMP (R02372). Catalysed by uridine kinase: 134908800, UCK1, UCK2, UCKL1.

Modules complete in this genome
* Pyrimidine ribonucleotide biosynthesis, UMP => UDP/UTP,CDP/CTP (M00052)
* Deoxyribonucleotide biosynthesis, ADP/GDP/CDP/UDP => dATP/dGTP/dCTP/dUTP (M00053)
